Organism: Shimia thalassica. Proteins placed by automatic annotation (unreviewed entries).

Sub-pathway: D-ribose 5-phosphate from D-ribulose 5-phosphate (non-oxidative stage)
Step 1 of 1: ribose-5-phosphate isomerase (EC 5.3.1.6). Genes: rpiA (PH7735_00595, A0A0N7M8C8)
  aldehydo-D-ribose 5-phosphate = D-ribulose 5-phosphate [RHEA:14657]

Sub-pathway: D-glyceraldehyde 3-phosphate and beta-D-fructose 6-phosphate from D-ribose 5-phosphate and D-xylulose 5-phosphate (non-oxidative stage)
Step 2 of 3: transaldolase (EC 2.2.1.2). Genes: tal (PH7735_00704, A0A0P1I2T1)
  D-sedoheptulose 7-phosphate + D-glyceraldehyde 3-phosphate = D-erythrose 4-phosphate + beta-D-fructose 6-phosphate [RHEA:17053]

Sub-pathway: D-ribulose 5-phosphate from D-glucose 6-phosphate (oxidative stage)
Step 1 of 3: glucose-6-phosphate dehydrogenase (NADP(+)) (EC 1.1.1.49); glucose-6-phosphate dehydrogenase [NAD(P)(+)] (EC 1.1.1.363). Genes: zwf_1 (PH7735_01612, A0A0N7M916), zwf_2 (PH7735_03569, A0A0N7MAG3)
  D-glucose 6-phosphate + NADP(+) = 6-phospho-D-glucono-1,5-lactone + NADPH + H(+) [RHEA:15841]
Step 2 of 3: 6-phosphogluconolactonase (EC 3.1.1.31). Genes: pgl_1 (PH7735_01613, A0A0P1IGN1), pgl_2 (PH7735_03570, A0A0P1IP63)
  6-phospho-D-glucono-1,5-lactone + H2O = 6-phospho-D-gluconate + H(+) [RHEA:12556]
Step 3 of 3: phosphogluconate dehydrogenase (NADP(+)-dependent, decarboxylating) (EC 1.1.1.44). Genes: gndA (PH7735_02182, A0A0P1IGJ8)
  6-phospho-D-gluconate + NADP(+) = D-ribulose 5-phosphate + CO2 + NADPH [RHEA:10116]

Pathway: pentose phosphate pathway (carbohydrate degradation) in Shimia thalassica.
